Pathway: Glutathione metabolism - Metarhizium robertsii
KEGG pathway maj00480
Organism: Metarhizium robertsii (Eukaryotes > Fungi > Ascomycetes > Sordariomycetes)
Genes are placed on KEGG's reference pathway by orthology. The organism may not use every step.
Class: Metabolism > Metabolism of other amino acids

## Glutathione biosynthesis, glutamate => glutathione (module M00118, complete in this genome)
(1) L-Glutamate => gamma-L-Glutamyl-L-cysteine. ATP + L-Glutamate + L-Cysteine <=> ADP + Orthophosphate + gamma-L-Glutamyl-L-cysteine (R00894, EC 6.3.2.2). Catalysed by glutamate---cysteine ligase catalytic subunit: MAA_05600; glutamate---cysteine ligase regulatory subunit: MAA_05640.
(2) gamma-L-Glutamyl-L-cysteine => Glutathione. ATP + gamma-L-Glutamyl-L-cysteine + Glycine <=> ADP + Orthophosphate + Glutathione (R00497, EC 6.3.2.3). Catalysed by glutathione synthase: MAA_05939.

## Further reactions
- 5-Oxoproline => L-Glutamate. ATP + 5-Oxoproline + 2 H2O <=> ADP + Orthophosphate + L-Glutamate (R00251, EC 3.5.2.9). Catalysed by 5-oxoprolinase (ATP-hydrolysing): MAA_02908, MAA_04606.
- NADPH + Glutathione disulfide => NADP+ + Glutathione. 2 Glutathione + NADP+ <=> Glutathione disulfide + NADPH + H+ (R00115, EC 1.8.1.7). Catalysed by glutathione reductase (NADPH): MAA_08831.
- Glutathione => Cys-Gly + L-Glutamate. Glutathione + H2O <=> Cys-Gly + L-Glutamate (R00494, EC 3.4.19.13). Catalysed by gamma-glutamyltranspeptidase / glutathione hydrolase: MAA_02635, MAA_05533, MAA_08069, MAA_09508, MAA_10223.
- Cys-Gly => Glycine + L-Cysteine. Cys-Gly + H2O <=> L-Cysteine + Glycine (R00899, EC 3.4.13.-). Catalysed by Cys-Gly metallodipeptidase DUG1: MAA_05655.
- Glutathione + L-Amino acid => (5-L-Glutamyl)-L-amino acid + Cys-Gly. Glutathione + L-Amino acid <=> Cys-Gly + (5-L-Glutamyl)-L-amino acid (R01262, EC 2.3.2.2). Catalysed by gamma-glutamyltranspeptidase / glutathione hydrolase: MAA_02635, MAA_05533, MAA_08069, MAA_09508, MAA_10223.
- RX + Glutathione => R-S-Glutathione. RX + Glutathione <=> Halide + R-S-Glutathione (R03522, EC 2.5.1.18). Catalysed by glutathione S-transferase: MAA_00175, MAA_02039, MAA_02791, MAA_03324, MAA_03666, MAA_04710, MAA_04789, MAA_06556, MAA_06565, MAA_08060, MAA_08526, MAA_09649, MAA_09832, MAA_11409; glutathione dehydrogenase/transferase: MAA_07012, MAA_07818.
- R-S-Glutathione => R-S-Cysteinylglycine + L-Glutamate. R-S-Glutathione + H2O <=> R-S-Cysteinylglycine + L-Glutamate (R03916, EC 2.3.2.2). Catalysed by gamma-glutamyltranspeptidase / glutathione hydrolase: MAA_02635, MAA_05533, MAA_08069, MAA_09508, MAA_10223.
- R-S-Cysteinylglycine => S-Substituted L-cysteine + Glycine. R-S-Cysteinylglycine + H2O <=> S-Substituted L-cysteine + Glycine (R04951, EC 3.4.13.-). Catalysed by Cys-Gly metallodipeptidase DUG1: MAA_05655.
- Glutathione <=> Cys-Gly + 5-Oxoproline (R11861, EC 4.3.2.7). Catalysed by glutathione-specific gamma-glutamylcyclotransferase: MAA_04261.
- Glutathione => Glutathione disulfide. 2 Glutathione + ROOH <=> Glutathione disulfide + H2O + ROH (R12578, EC 1.11.1.27). Catalysed by glutaredoxin/glutathione-dependent peroxiredoxin: MAA_06893.
- Tryparedoxin => Tryparedoxin disulfide. 2'-Deoxyribonucleoside diphosphate + Tryparedoxin disulfide + H2O <=> Ribonucleoside diphosphate + Tryparedoxin (R08363, EC 1.17.4.1). Catalysed by ribonucleoside-diphosphate reductase subunit M1: MAA_08816; ribonucleoside-diphosphate reductase subunit M2: MAA_03602.
- Trypanothione => Trypanothione disulfide. 2'-Deoxyribonucleoside diphosphate + Trypanothione disulfide + H2O <=> Ribonucleoside diphosphate + Trypanothione (R08364, EC 1.17.4.1). Catalysed by ribonucleoside-diphosphate reductase subunit M1: MAA_08816; ribonucleoside-diphosphate reductase subunit M2: MAA_03602.
- NADP+ => NADPH. Isocitrate + NADP+ <=> 2-Oxoglutarate + CO2 + NADPH + H+ (R00267, EC 1.1.1.42). Catalysed by isocitrate dehydrogenase: MAA_03118.
- NADP+ => NADPH. 6-Phospho-D-gluconate + NADP+ <=> D-Ribulose 5-phosphate + CO2 + NADPH + H+ (R01528, EC 1.1.1.44). Catalysed by 6-phosphogluconate dehydrogenase: MAA_03220, MAA_03956.
- NADP+ => NADPH. beta-D-Glucose 6-phosphate + NADP+ <=> D-Glucono-1,5-lactone 6-phosphate + NADPH + H+ (R02736, EC 1.1.1.363, 1.1.1.49). Catalysed by glucose-6-phosphate 1-dehydrogenase: MAA_00144.
- L-Ornithine => Putrescine. L-Ornithine <=> Putrescine + CO2 (R00670, EC 4.1.1.17). Catalysed by ornithine decarboxylase: MAA_06162.
- Putrescine => Spermidine. S-Adenosylmethioninamine + Putrescine <=> 5'-Methylthioadenosine + Spermidine (R01920, EC 2.5.1.16). Catalysed by spermidine synthase: MAA_05604.
- Cadaverine => Aminopropylcadaverine. S-Adenosylmethioninamine + Cadaverine <=> 5'-Methylthioadenosine + Aminopropylcadaverine (R08359, EC 2.5.1.16). Catalysed by spermidine synthase: MAA_05604.

## Modules complete in this genome
- Glutathione biosynthesis, glutamate => glutathione (M00118)
